UDP-alpha-D-glucuronate biosynthesis in Gimesia panareensis

Class: Nucleotide-sugar biosynthesis. Proteins placed by automatic annotation (unreviewed entries).

Sub-pathway: UDP-alpha-D-glucuronate from UDP-alpha-D-glucose
Step 1 of 1: UDP-glucose 6-dehydrogenase (EC 1.1.1.22). Genes: tuaD (Enr10x_23870, A0A517Q633)
  UDP-alpha-D-glucose + 2 NAD(+) + H2O = UDP-alpha-D-glucuronate + 2 NADH + 3 H(+) [RHEA:23596]
